Pathway: Vancomycin resistance - Pseudoalteromonas aliena
KEGG pathway paln01502
Organism: Pseudoalteromonas aliena (Prokaryotes > Bacteria > other Gammaproteobacteria > Pseudoalteromonas)
The steps and any description are KEGG's general ones. This genome's genes are matched to them by orthology.
Only part of this genome's gene assignments is listed here.
Class: Human Diseases > Drug resistance: antimicrobial

Genes:
* B0W48_05385: phospho-N-acetylmuramoyl-pentapeptide-transferase [K01000; EC 2.7.8.13]
* B0W48_11480: alanine racemase [K01775; EC 5.1.1.1]
* B0W48_05360: D-alanine--D-alanine ligase [K01921; EC 6.3.2.4]
* murF (B0W48_05390): UDP-N-acetylmuramoyl-tripeptide--D-alanyl-D-alanine ligase [K01929; EC 6.3.2.10]
* B0W48_05370: undecaprenyldiphospho-muramoylpentapeptide beta-N-acetylglucosaminyltransferase [K02563; EC 2.4.1.227]
